Regulon: DEF targets
Species: Solanum lycopersicum
Database: PlantRegMap
Transcription factor gene: Solyc04g081000.2
Product: floral homeotic protein DEFICIENS
Method: promoter motif matches that lie in conserved elements or pass the FunTFBS conservation filter

Targets with a functional binding site (FunTFBS) (43):
Solyc06g064470.2, Solyc01g103860.2, Solyc05g014740.1, Solyc04g072640.2, Solyc01g091020.2, Solyc04g017780.1, Solyc05g056520.2, Solyc05g012440.2, Solyc07g054110.2, Solyc11g065060.1, Solyc01g017070.1, Solyc12g042830.1, Solyc08g068740.1, Solyc01g100010.2, Solyc11g007310.1, Solyc01g020290.1, Solyc01g111090.2, Solyc06g082080.2, Solyc04g017790.1, Solyc01g066860.2, Solyc09g082430.1, Solyc01g106730.1, Solyc05g018810.2, Solyc10g008270.2, Solyc03g007820.2,
Solyc04g024710.2, Solyc08g082180.2, Solyc08g075670.1, Solyc06g059810.1, Solyc10g017580.2, rpl33, Solyc01g106720.1, Solyc01g007450.1, Solyc04g014370.2, Solyc09g065660.2, Solyc12g017470.1, Solyc08g079500.2, Solyc11g005730.1, Solyc10g080540.1, Solyc08g080100.2, Solyc08g076080.2, Solyc09g082420.1, Solyc04g080650.2

Targets with a motif in a conserved element (180):
ABCG16 BL3 CTR1 DAD1 DEF J MPK9 Solyc00g019630.1 Solyc00g112190.2 Solyc00g140060.2 Solyc00g184350.2 Solyc01g005190.1 Solyc01g007270.1 Solyc01g008480.2 Solyc01g009260.1 Solyc01g009270.1 Solyc01g013980.1 Solyc01g017110.1 Solyc01g017340.1 Solyc01g017520.1 Solyc01g056610.1 Solyc01g060230.1 Solyc01g079550.2 Solyc01g087830.1 Solyc01g088250.2
Solyc01g091420.1 Solyc01g093970.2 Solyc01g094040.2 Solyc01g094380.2 Solyc01g095830.2 Solyc01g095840.1 Solyc01g101160.2 Solyc01g103200.2 Solyc01g105420.2 Solyc01g106460.2 Solyc01g107010.2 Solyc01g111590.2 Solyc02g011700.1 Solyc02g011890.1 Solyc02g011900.1 Solyc02g014300.1 Solyc02g032380.1 Solyc02g032460.1 Solyc02g036260.2 Solyc02g069220.1 Solyc02g071060.2 Solyc02g076960.2 Solyc02g080410.2 Solyc02g084540.2 Solyc02g085610.2
Solyc02g087610.1 Solyc02g087700.2 Solyc03g044120.1 Solyc03g058320.1 Solyc03g082650.1 Solyc03g083140.2 Solyc03g094000.2 Solyc03g098290.2 Solyc03g113880.2 Solyc03g115160.2 Solyc03g118970.2 Solyc03g123720.2 Solyc04g005870.1 Solyc04g007590.1 Solyc04g009370.2 Solyc04g017800.1 Solyc04g017850.1 Solyc04g017880.1 Solyc04g050000.1 Solyc04g051030.1 Solyc04g056530.1 Solyc04g064650.1 Solyc04g073940.2 Solyc04g074290.2 Solyc04g076680.2
Solyc04g077710.1 Solyc04g078300.2 Solyc04g078400.2 Solyc05g006240.2 Solyc05g009130.2 Solyc05g009340.1 Solyc05g013140.2 Solyc05g013710.2 Solyc05g015510.2 Solyc05g023980.1 Solyc05g045750.1 Solyc05g045760.1 Solyc05g046300.2 Solyc05g054090.2 Solyc05g056450.2 Solyc06g008750.1 Solyc06g009580.1 Solyc06g043210.1 Solyc06g062620.2 Solyc06g062710.1 Solyc06g069410.2 Solyc06g074470.2 Solyc06g076120.2 Solyc07g006590.1 Solyc07g021230.1
Solyc07g025530.1 Solyc07g041550.2 Solyc07g042260.2 Solyc07g053160.2 Solyc07g056270.2 Solyc07g056290.1 Solyc07g063650.2 Solyc08g028900.1 Solyc08g028950.1 Solyc08g029300.1 Solyc08g029310.1 Solyc08g061520.2 Solyc08g062780.1 Solyc08g068750.1 Solyc08g068760.1 Solyc08g075150.2 Solyc08g079590.1 Solyc08g080270.2 Solyc08g083130.2 Solyc09g014250.2 Solyc09g018690.2 Solyc09g050070.1 Solyc09g061460.1 Solyc09g065070.1 Solyc09g074110.2
Solyc09g074320.2 Solyc09g075270.1 Solyc09g098290.2 Solyc09g098550.2 Solyc10g006690.2 Solyc10g006700.1 Solyc10g008360.2 Solyc10g008880.2 Solyc10g017990.1 Solyc10g044550.1 Solyc10g046820.1 Solyc10g054750.1 Solyc10g076880.1 Solyc10g078270.1 Solyc10g078400.1 Solyc10g079170.1 Solyc10g079830.1 Solyc10g079920.1 Solyc10g085010.1 Solyc10g085890.1 Solyc10g086110.1 Solyc11g006120.1 Solyc11g006710.1 Solyc11g006770.1 Solyc11g007390.1
Solyc11g007440.1 Solyc11g007450.1 Solyc11g007570.1 Solyc11g007820.1 Solyc11g010270.1 Solyc11g010280.1 Solyc11g021110.1 Solyc11g021120.1 Solyc11g040330.1 Solyc11g044660.1 Solyc11g045480.1 Solyc11g056320.1 Solyc11g065090.1 Solyc11g066670.1 Solyc11g067070.1 Solyc11g069300.1 Solyc12g008770.1 Solyc12g008900.1 Solyc12g014120.1 Solyc12g017840.1 Solyc12g039210.1 Solyc12g049190.1 Solyc12g057060.1 Solyc12g062650.1 Solyc12g070160.1
Solyc12g087940.1 Solyc12g098740.1 Solyc12g099910.1 TPS1 UGT73C4
